# Vesicle trafficking > multi-pathway trafficking regulation > vesicle tethering > RAB-GTPase membrane association > RAB-GDI displacement factor (GDF) activities > H-class Rab-GDF protein

Organism: Spirodela polyrhiza
Source: MapMan bin assignment (MapMan store resource 545)

Genes assigned to this bin (1):
- spipo5g0027000

Identifier: 22.5.2.4.3.3
Parent bin: Vesicle trafficking > multi-pathway trafficking regulation > vesicle tethering > RAB-GTPase membrane association > RAB-GDI displacement factor (GDF) activities
